# Amyotrophic lateral sclerosis - Myotis brandtii (Brandt's bat)
KEGG pathway myb05014
Organism: Myotis brandtii (Brandt's bat) (Eukaryotes > Animals > Mammals > Chiroptera)
The steps and any description are KEGG's general ones. This genome's genes are matched to them by orthology.
Class: Human Diseases > Neurodegenerative disease

## Interactions and regulation (reference wiring, genes placed by orthology)
- Key: -> activation, -| inhibition, => induced expression, =| repressed expression, --- binding, -+- dissociation, ..> indirect effect, -/- lost interaction, ... state change.
- APAF1 -> CASP9
- CASP9 -> CASP3
- CASP1/102247565 [CASP1] -> BID
- TARDBP -| ND1 group (ND1, ND2, ND3, ND4, ND4L, ND5, ND6, NDUFV1, NDUFV2, NDUFV3, NDUFA1, NDUFA2, NDUFA3, COXFA4, COXFA4L2, NDUFA5, NDUFA6, NDUFA7, NDUFA8, NDUFA9, NDUFA10, NDUFAB1, NDUFA11, NDUFA12, NDUFA13, NDUFB1, NDUFB2, NDUFB3, NDUFB4, NDUFB5, NDUFB6, NDUFB7, NDUFB8, NDUFB9, NDUFB10, NDUFB11, NDUFS1, NDUFS2, NDUFS3, NDUFS4, NDUFS5, NDUFS6, NDUFS7, NDUFS8, NDUFC1, NDUFC2, 102260520 [NDUFA1], 102245681 [NDUFA3], 102253695 [NDUFA4], 102243450 [NDUFB4])
- BCL2L1 -/- 102240781 [CYC] group (102240781 [CYC], 102247230 [CYC], 102248212 [CYC], 102248856 [CYC], 102256457 [CYC])
- 102240781 [CYC] group -> CASP9
- BAX -> 102240781 [CYC] group (indirect effect)
- BAD -> 102240781 [CYC] group (indirect effect)
- BCL2 --- SOD1
- SOD1 -> Superoxide/Hydrogen peroxide/Peroxynitrite
- SOD1 -| BCL2; TOMM40/TOMM40L/102247210 [TOM40]; VDAC1
- SOD1 -| SDHA group (SDHA, SDHB, SDHC, SDHD, 102242794 [SDHB]); COX3 group (COX3, COX1, COX2, COX7A2L, 102249206 [COX4], 102261338 [COX4], 102256974 [COX5A], 102252278 [COX5B], 102258622 [COX6A], 102261874 [COX6A], 106728119 [COX6A], 102243207 [COX6B], 102247436 [COX6B], 102241508 [COX6C], 102243868 [COX6C], 102258861 [COX6C], 102242411 [COX7A], 102261647 [COX7A], 102248066 [COX7B], 102249757 [COX7B], 102256817 [COX7B], 102257114 [COX7B], 102247376 [COX7C]) (indirect effect)
- Superoxide/Hydrogen peroxide/Peroxynitrite -| SLC1A2
- BCL2 -/- 102240781 [CYC] group
- ALS2 --- RAC1
- ALS2 -/- RAB5A
- NOS2 -> Nitric oxide
- PINK1 -> PRKN
- the complex of TBK1 + TANK -> SMCR8 (phosphorylation)
- the complex of TBK1 + TANK -/- OPTN; SQSTM1
- SQSTM1 -/- MAP1LC3A/102247349 [MAP1LC]
- OPTN -/- MAP1LC3A/102247349 [MAP1LC]
- MTOR -| the complex of ULK1/ULK2 + ATG13 + RB1CC1 + ATG101/102257528 [ATG101] (phosphorylation)
- the complex of C9orf72 + WDR41 + SMCR8 -> RAB8A/RAB39B
- RAB1A -/- C9orf72
- C9orf72 -/- the complex of ULK1/ULK2 + ATG13 + RB1CC1 + ATG101/102257528 [ATG101]
- AMBRA1 -> the complex of BECN1/102244808 [BECN]/102253655 [BECN] + PIK3R4 + NRBF2 + PIK3C3 + ATG14 (phosphorylation)
- the complex of BECN1/102244808 [BECN]/102253655 [BECN] + PIK3R4 + NRBF2 + PIK3C3 + ATG14 -> 1-Phosphatidyl-1D-myo-inositol 3-phosphate
- 1-Phosphatidyl-1D-myo-inositol 3-phosphate -> WIPI2/WIPI1
- ATG2A/ATG2B --- WIPI2/WIPI1
- SOD1 -| the complex of PSMA6 group (PSMA6, PSMA2, PSMA4, PSMA7, PSMA8, PSMA5, PSMA1, PSMA3, PSMB6, PSMB7, PSMB3, PSMB2, PSMB5, PSMB1, PSMB4, 102245793 [PSMA2], 102246361 [PSMB6], 102256923 [PSMB5], 102259848 [PSMB1]) + PSMC2 group (PSMC2, PSMC1, PSMC4, PSMC6, PSMC3, PSMC5, PSMD2, PSMD1, PSMD3, PSMD9, PSMD12, PSMD11, PSMD6, PSMD7, PSMD4, PSMD14, PSMD8, ADRM1, SEM1, 102253023 [PSMD7]) (phosphorylation)
- SOD1 -/- PPP3CA group (PPP3CA, PPP3CB, PPP3CC, PPP3R2, PPP3R1)
- SOD1 -| DERL1
- PPP3CA group -/- TARDBP
- TARDBP -| the complex of PSMA6 group + PSMC2 group (indirect effect)
- the complex of ULK1/ULK2 + ATG13 + ATG101/102257528 [ATG101] -> the complex of BECN1/102244808 [BECN]/102253655 [BECN] + PIK3R4 + NRBF2 + PIK3C3 + ATG14 (phosphorylation)
- NCBP1 --- RNA
- NXF3 group (NXF3, NXF1, 102239683 [NXF], 102258513 [NXF], 102259387 [NXF], 102263795 [NXF]) --- RNA
- ALYREF group (ALYREF, 102239713 [THOC4], 102253817 [THOC4], 102263097 [THOC4], 102263396 [THOC4]) --- RNA
- NXT1/NXT2 --- RNA
- SRSF8 group (SRSF8, SRSF3, SRSF7, 102257374 [SRSF7]) --- RNA
- the complex of PRKN + HDAC6 -> TARDBP (ubiquitination)
- TARDBP -/- RNA
- FUS -/- RNA
- ATXN2/ATXN2L -/- RNA
- HNRNPA1 group (HNRNPA1, HNRNPA3, HNRNPA2B1, 102239064 [HNRNPA1_3], 102246353 [HNRNPA1_3], 102249456 [HNRNPA1_3], 102263460 [HNRNPA1_3], 106728225 [HNRNPA1_3], 102241247 [HNRNPA2B1], 102263405 [HNRNPA2B1]) -/- RNA
- L-Glutamate -> GRIA1 group (GRIA1, GRIA2, GRIN1, GRIN2A, GRIN2B, GRIN2C, GRIN2D)
- SOD1 -| HSPA5 (phosphorylation)
- HSPA5 -| ATF6; ERN1; EIF2AK3 (phosphorylation)
- ERN1 -> XBP1; TRAF2
- TRAF2 -> MAP3K5; 102240773 [CASP12]
- ATF6 => DDIT3
- EIF2AK3 -> EIF2S1
- EIF2S1 -> ATF4
- ATF4 => DDIT3
- CHCHD10 -/- TARDBP
- VAPB -| ATF6 (phosphorylation)
- TNF -> TNFRSF1A/TNFRSF1B
- TNFRSF1A/TNFRSF1B -> DAXX
- DAXX -> MAP3K5
- MAP3K5 -> MAP2K3; MAP2K6 (phosphorylation)
- MAP2K6 -> MAPK14 group (MAPK14, MAPK12, MAPK11, MAPK13) (phosphorylation)
- MAPK14 group phosphorylates NEFL, NEFM and NEFH
- NEFH -| KIF5B group (KIF5B, KIF5C, KIF5A, KLC4, KLC1, KLC3, KLC2)
- NEFM -| KIF5B group
- NEFL -| KIF5B group
- MAP2K3 -> MAPK14 group (phosphorylation)
- NOS1 -> Nitric oxide
- NRG1/NRG2/NRG3 -/- ERBB4
- Copper -> SOD1
- SOD1 -> Hydrogen peroxide
- GPX3 group (GPX3, GPX1, GPX5, GPX8, GPX2, GPX7, 102255417 [gpx]) -> H2O
- CAT -> H2O
- SOD1 -> Hydroxyl radical
- Hydroxyl radical -| NEFL; NEFM; NEFH
- SOD1 -| NEFL
- PRPH --- NEFL; NEFM; NEFH
- SOD1 -| the complex of DCTN1 group (DCTN1, DCTN2, DCTN3, DCTN4, DCTN5, DCTN6, ACTR1A, ACTR1B, ACTR10, 102261350 [DCTN5]) + DNAH6 group (DNAH6, DNAH12, DNAH14, DNAH2, DNAH8, DNAH9, DNAH1, DNAH10, DNAH17, DNAH7, DNAH5, DNAH11, DNAH3, DNALI1, DNAI1, DNAI2, DNAL1, DNAL4, 102257069 [DNAL4])

## Genes
- SDHA (102240483): succinate dehydrogenase complex flavoprotein subunit A [K00234; EC 1.3.5.1]
- 102242794: succinate dehydrogenase [ubiquinone] iron-sulfur subunit, mitochondrial [K00235; EC 1.3.5.1]
- SDHB (102254448): succinate dehydrogenase complex iron sulfur subunit B [K00235; EC 1.3.5.1]
- SDHC (102263682): succinate dehydrogenase complex subunit C [K00236]
- SDHD (102259933): succinate dehydrogenase complex subunit D [K00237]
- 102249581: cytochrome b-c1 complex subunit Rieske, mitochondrial [K00411; EC 7.1.1.8]
- CYTB (20964704): cytochrome b [K00412]
- 102261758: cytochrome c1, heme protein, mitochondrial [K00413]
- 102262645: cytochrome c1, heme protein, mitochondrial-like [K00413]
- 102238662: cytochrome b-c1 complex subunit 1, mitochondrial [K00414]
- 102239933: cytochrome b-c1 complex subunit 2, mitochondrial [K00415]
- 102256902: cytochrome b-c1 complex subunit 6, mitochondrial [K00416]
- 102252155: cytochrome b-c1 complex subunit 7 [K00417]
- 102256499: cytochrome b-c1 complex subunit 9 [K00419]
- 102246747: cytochrome b-c1 complex subunit 10 [K00420]
- GPX3 (102238900): glutathione peroxidase 3 [K00432; EC 1.11.1.9]
- GPX1 (102244021): glutathione peroxidase 1 [K00432; EC 1.11.1.9]
- GPX5 (102251412): epididymal secretory glutathione peroxidase [K00432; EC 1.11.1.9]
- 102255417: glutathione peroxidase 1 [K00432; EC 1.11.1.9]
- GPX8 (102257119): glutathione peroxidase 8 (putative) [K00432; EC 1.11.1.9]
- GPX2 (102263947): glutathione peroxidase 2 [K00432; EC 1.11.1.9]
- GPX7 (102264145): glutathione peroxidase 7 [K00432; EC 1.11.1.9]
- PIK3C3 (102257257): phosphatidylinositol 3-kinase catalytic subunit type 3 [K00914; EC 2.7.1.137]
- 102247565: caspase-1 [K01370; EC 3.4.22.36]
- CASP1 (102258149): caspase 1 [K01370; EC 3.4.22.36]
- APAF1 (102242936): apoptotic peptidase activating factor 1 [K02084]
- ATP8 (20964696): ATP synthase F0 subunit 8 [K02125]
- ATP6 (20964697): ATP synthase F0 subunit 6 [K02126]
- 102245250: ATP synthase F(0) complex subunit B1, mitochondrial [K02127]
- ATP5PB (102260264): ATP synthase, H+ transporting, mitochondrial Fo complex subunit B1 [K02127]
- 102247128: ATP synthase lipid-binding protein, mitochondrial [K02128]
- ATP5MC2 (102250118): ATP synthase, H+ transporting, mitochondrial Fo complex subunit C2 (subunit 9) [K02128]
- ATP5MC1 (102250429): ATP synthase, H+ transporting, mitochondrial Fo complex subunit C1 (subunit 9) [K02128]
- 102253099: ATP synthase F(0) complex subunit C2, mitochondrial [K02128]
- 102254181: ATP synthase F(0) complex subunit C3, mitochondrial [K02128]
- ATP5MC3 (102254725): ATP synthase, H+ transporting, mitochondrial Fo complex subunit C3 (subunit 9) [K02128]
- ATP5PF (102240075): ATP synthase, H+ transporting, mitochondrial Fo complex subunit F6 [K02131]
- ATP5F1A (102261765): ATP synthase, H+ transporting, mitochondrial F1 complex, alpha subunit 1, cardiac muscle [K02132]
- ATP5F1B (102246768): ATP synthase, H+ transporting, mitochondrial F1 complex, beta polypeptide [K02133; EC 7.1.2.2]
- ATP5F1D (102242355): ATP synthase, H+ transporting, mitochondrial F1 complex, delta subunit [K02134]
- ATP5F1C (102244312): ATP synthase, H+ transporting, mitochondrial F1 complex, gamma polypeptide 1 [K02136]
- ATP5PO (102263769): ATP synthase, H+ transporting, mitochondrial F1 complex, O subunit [K02137]
- 102245806: ATP synthase subunit d, mitochondrial-like [K02138]
- ATP5PD (102246732): ATP synthase, H+ transporting, mitochondrial Fo complex subunit D [K02138]
- BAD (102239479): BCL2 associated agonist of cell death [K02158]
- BAX (106723573): BCL2 associated X, apoptosis regulator [K02159]
- BCL2 (102248597): BCL2, apoptosis regulator [K02161]
- CASP3 (102258599): caspase 3 [K02187; EC 3.4.22.56]
- COX1 (20964694): cytochrome c oxidase subunit I [K02256; EC 7.1.1.9]
- COX2 (20964695): cytochrome c oxidase subunit II [K02261]
- COX3 (20964698): cytochrome c oxidase subunit III [K02262]
- 102249206: cytochrome c oxidase subunit 4 isoform 1, mitochondrial [K02263]
- 102261338: cytochrome c oxidase subunit 4 isoform 2, mitochondrial [K02263]
- 102256974: cytochrome c oxidase subunit 5A, mitochondrial [K02264]
- 102252278: cytochrome c oxidase subunit 5B, mitochondrial [K02265]
- 102258622: cytochrome c oxidase subunit 6A1, mitochondrial [K02266]
- 102261874: cytochrome c oxidase subunit 6A1, mitochondrial [K02266]
- 106728119: cytochrome c oxidase subunit 6A1, mitochondrial-like [K02266]
- 102243207: cytochrome c oxidase subunit 6B1 [K02267]
- 102247436: cytochrome c oxidase subunit 6B1 [K02267]
- 102241508: cytochrome c oxidase subunit 6C [K02268]
- 102243868: cytochrome c oxidase subunit 6C [K02268]
- 102258861: cytochrome c oxidase subunit 6C-2 [K02268]
- 102242411: cytochrome c oxidase subunit 7A2, mitochondrial [K02270]
- COX7A2L (102256775): cytochrome c oxidase subunit 7A-related protein, mitochondrial [K02270]
- 102261647: cytochrome c oxidase subunit 7A1, mitochondrial [K02270]
- 102248066: cytochrome c oxidase subunit 7B, mitochondrial [K02271]
- 102249757: cytochrome c oxidase subunit 7B2, mitochondrial [K02271]
- 102256817: cytochrome c oxidase subunit 7B, mitochondrial-like [K02271]
- 102257114: cytochrome c oxidase subunit 7B, mitochondrial-like [K02271]
- 102247376: cytochrome c oxidase subunit 7C, mitochondrial [K02272]
- DAXX (102253500): ral guanine nucleotide dissociation stimulator-like 2 [K02308]
- PSMA1 (102257299): proteasome subunit alpha 1 [K02725; EC 3.4.25.1]
- 102245793: proteasome subunit alpha type-2 [K02726; EC 3.4.25.1]
- PSMA2 (102260017): proteasome subunit alpha 2 [K02726; EC 3.4.25.1]
- PSMA3 (102243314): proteasome subunit alpha 3 [K02727; EC 3.4.25.1]
- PSMA4 (102242175): proteasome subunit alpha 4 [K02728; EC 3.4.25.1]
- PSMA5 (102246596): proteasome subunit alpha 5 [K02729; EC 3.4.25.1]
- PSMA6 (102250105): proteasome subunit alpha 6 [K02730; EC 3.4.25.1]
- PSMA7 (102238663): proteasome subunit alpha 7 [K02731; EC 3.4.25.1]
- PSMA8 (102239019): proteasome subunit alpha 8 [K02731; EC 3.4.25.1]
- PSMB1 (102258263): proteasome subunit beta 1 [K02732; EC 3.4.25.1]
- 102259848: proteasome subunit beta type-1 [K02732; EC 3.4.25.1]
- PSMB2 (102259307): proteasome subunit beta 2 [K02734; EC 3.4.25.1]
- PSMB3 (102250389): proteasome subunit beta 3 [K02735; EC 3.4.25.1]
- PSMB4 (102239269): proteasome subunit beta 4 [K02736; EC 3.4.25.1]
- PSMB5 (102256664): proteasome subunit beta 5 [K02737; EC 3.4.25.1]
- 102256923: proteasome subunit beta type-5 [K02737; EC 3.4.25.1]
- 102246361: proteasome subunit beta type-6 [K02738; EC 3.4.25.1]
- PSMB6 (102263781): proteasome subunit beta 6 [K02738; EC 3.4.25.1]
- PSMB7 (102258290): proteasome subunit beta 7 [K02739; EC 3.4.25.1]
- PSMD2 (102241562): proteasome 26S subunit, non-ATPase 2 [K03028]
- PSMD4 (102261927): proteasome 26S subunit, non-ATPase 4 [K03029]
- PSMD14 (102251555): proteasome 26S subunit, non-ATPase 14 [K03030]
- PSMD8 (102252261): proteasome 26S subunit, non-ATPase 8 [K03031]
- PSMD1 (102248019): proteasome 26S subunit, non-ATPase 1 [K03032]
- PSMD3 (102241207): proteasome 26S subunit, non-ATPase 3 [K03033]
- PSMD12 (102258763): proteasome 26S subunit, non-ATPase 12 [K03035]
- PSMD11 (102260044): proteasome 26S subunit, non-ATPase 11 [K03036]
- PSMD6 (102241675): proteasome 26S subunit, non-ATPase 6 [K03037]
- PSMD7 (102245781): proteasome 26S subunit, non-ATPase 7 [K03038]
- 102253023: 26S proteasome non-ATPase regulatory subunit 7 [K03038]
- PSMC2 (102250194): proteasome 26S subunit, ATPase 2 [K03061]
- PSMC1 (102250739): proteasome 26S subunit, ATPase 1 [K03062]
- PSMC4 (102241041): proteasome 26S subunit, ATPase 4 [K03063]
- PSMC6 (102252899): proteasome 26S subunit, ATPase 6 [K03064]
- PSMC3 (102261295): proteasome 26S subunit, ATPase 3 [K03065]
- PSMC5 (102248075): proteasome 26S subunit, ATPase 5 [K03066]
- TNF (102246703): tumor necrosis factor [K03156]
- TNFRSF1A (102251038): TNF receptor superfamily member 1A [K03158]
- TRAF2 (102263277): TNF receptor associated factor 2 [K03173; EC 2.3.2.27]
- EIF2S1 (102257034): eukaryotic translation initiation factor 2 subunit alpha [K03237]
- CAT (102248919): catalase [K03781; EC 1.11.1.6]
- ND1 (20964692): NADH dehydrogenase subunit 1 [K03878; EC 7.1.1.2]
- ND2 (20964693): NADH dehydrogenase subunit 2 [K03879; EC 7.1.1.2]
- ND3 (20964699): NADH dehydrogenase subunit 3 [K03880; EC 7.1.1.2]
- ND4 (20964701): NADH dehydrogenase subunit 4 [K03881; EC 7.1.1.2]
- ND4L (20964700): NADH dehydrogenase subunit 4L [K03882; EC 7.1.1.2]
- ND5 (20964702): NADH dehydrogenase subunit 5 [K03883; EC 7.1.1.2]
- ND6 (20964703): NADH dehydrogenase subunit 6 [K03884; EC 7.1.1.2]
- NDUFS1 (102251040): NADH:ubiquinone oxidoreductase core subunit S1 [K03934; EC 7.1.1.2]
- NDUFS2 (102262139): NADH:ubiquinone oxidoreductase core subunit S2 [K03935; EC 7.1.1.2]
- NDUFS3 (102262598): NADH:ubiquinone oxidoreductase core subunit S3 [K03936; EC 7.1.1.2]
- NDUFS4 (102243749): NADH:ubiquinone oxidoreductase subunit S4 [K03937]
- NDUFS5 (102249038): NADH:ubiquinone oxidoreductase subunit S5 [K03938]
- NDUFS6 (102263660): NADH:ubiquinone oxidoreductase subunit S6 [K03939]
- NDUFS7 (102240432): NADH:ubiquinone oxidoreductase core subunit S7 [K03940; EC 7.1.1.2]
- NDUFS8 (102256678): NADH:ubiquinone oxidoreductase core subunit S8 [K03941; EC 7.1.1.2]
- NDUFV1 (102246622): NADH:ubiquinone oxidoreductase core subunit V1 [K03942; EC 7.1.1.2]
- NDUFV2 (102260201): NADH:ubiquinone oxidoreductase core subunit V2 [K03943; EC 7.1.1.2]
- NDUFV3 (102256583): NADH:ubiquinone oxidoreductase subunit V3 [K03944]
- NDUFA1 (102251359): NADH:ubiquinone oxidoreductase subunit A1 [K03945]
- 102260520: NADH dehydrogenase [ubiquinone] 1 alpha subcomplex subunit 1 [K03945]
- NDUFA2 (102247135): NADH:ubiquinone oxidoreductase subunit A2 [K03946]
- 102245681: NADH dehydrogenase [ubiquinone] 1 alpha subcomplex subunit 3 [K03947]
- NDUFA3 (106723654): NADH:ubiquinone oxidoreductase subunit A3 [K03947]
- COXFA4 (102242476): NDUFA4, mitochondrial complex associated [K03948]
- COXFA4L2 (102252735): NDUFA4, mitochondrial complex associated like 2 [K03948]
- 102253695: cytochrome c oxidase subunit NDUFA4 [K03948]
- NDUFA5 (102250395): NADH:ubiquinone oxidoreductase subunit A5 [K03949]
- NDUFA6 (106725124): NADH:ubiquinone oxidoreductase subunit A6 [K03950]
- NDUFA7 (102258543): NADH:ubiquinone oxidoreductase subunit A7 [K03951]
- NDUFA8 (102261034): NADH:ubiquinone oxidoreductase subunit A8 [K03952]
- NDUFA9 (102256722): NADH:ubiquinone oxidoreductase subunit A9 [K03953]
- NDUFA10 (102245859): NADH:ubiquinone oxidoreductase subunit A10 [K03954]
- NDUFAB1 (102262457): NADH:ubiquinone oxidoreductase subunit AB1 [K03955]
- NDUFA11 (102248319): NADH:ubiquinone oxidoreductase subunit A11 [K03956]
- NDUFB1 (102256003): NADH:ubiquinone oxidoreductase subunit B1 [K03957]
- NDUFB2 (102260343): NADH:ubiquinone oxidoreductase subunit B2 [K03958]
- NDUFB3 (102245439): NADH:ubiquinone oxidoreductase subunit B3 [K03959]
- 102243450: NADH dehydrogenase [ubiquinone] 1 beta subcomplex subunit 4 [K03960]
- NDUFB4 (102250344): NADH:ubiquinone oxidoreductase subunit B4 [K03960]
- NDUFB5 (102262870): NADH:ubiquinone oxidoreductase subunit B5 [K03961]
- NDUFB6 (102242316): NADH:ubiquinone oxidoreductase subunit B6 [K03962]
- NDUFB7 (102260101): NADH:ubiquinone oxidoreductase subunit B7 [K03963]
- NDUFB8 (102258518): NADH:ubiquinone oxidoreductase subunit B8 [K03964]
- NDUFB9 (102242906): NADH:ubiquinone oxidoreductase subunit B9 [K03965]
- NDUFB10 (102262382): NADH:ubiquinone oxidoreductase subunit B10 [K03966]
- NDUFC1 (102247113): NADH:ubiquinone oxidoreductase subunit C1 [K03967]
- NDUFC2 (102252992): NADH:ubiquinone oxidoreductase subunit C2 [K03968]
- PPP3CA (102245752): protein phosphatase 3 catalytic subunit alpha [K04348; EC 3.1.3.16]
- PPP3CB (102251300): protein phosphatase 3 catalytic subunit beta [K04348; EC 3.1.3.16]
- PPP3CC (102264111): protein phosphatase 3 catalytic subunit gamma [K04348; EC 3.1.3.16]
- ATF4 (102238786): activating transcription factor 4 [K04374]
- RAC1 (102259160): ras-related C3 botulinum toxin substrate 1 (rho family, small GTP binding protein Rac1) [K04392]
- CASP9 (102254877): caspase 9 [K04399; EC 3.4.22.62]
- MAP3K5 (102256847): mitogen-activated protein kinase kinase kinase 5 [K04426; EC 2.7.11.25]
- MAP2K3 (102259712): mitogen-activated protein kinase kinase 3 [K04432; EC 2.7.12.2]
- MAP2K6 (102246913): mitogen-activated protein kinase kinase 6 [K04433; EC 2.7.12.2]
- MAPK14 (102248097): mitogen-activated protein kinase 14 [K04441; EC 2.7.11.24]
- MAPK12 (102254628): mitogen-activated protein kinase 12 [K04441; EC 2.7.11.24]
- MAPK11 (102254920): mitogen-activated protein kinase 11 [K04441; EC 2.7.11.24]
- MAPK13 (106723559): mitogen-activated protein kinase 13 [K04441; EC 2.7.11.24]
- TP53 (102244768): tumor protein p53 [K04451]
- DDIT3 (102255226): DNA damage inducible transcript 3 [K04452]
- UBQLN2 (102242859): ubiquilin 2 [K04523]
- UBQLN3 (102245287): ubiquilin 3 [K04523]
- UBQLN1 (102259904): ubiquilin 1 [K04523]
- UBQLN4 (102261078): ubiquilin 4 [K04523]
- PRKN (102255484): parkin RBR E3 ubiquitin protein ligase [K04556; EC 2.3.2.31]
- SOD1 (102258487): superoxide dismutase 1 [K04565; EC 1.15.1.1]
- CCS (102242425): copper chaperone for superoxide dismutase [K04569]
- BCL2L1 (102260460): BCL2 like 1 [K04570]
- NEFL (102243832): neurofilament light [K04572]
- NEFM (102243350): neurofilament medium [K04573]
- NEFH (102252609): neurofilament heavy [K04574]
- ALS2 (102250168): ALS2, alsin Rho guanine nucleotide exchange factor [K04575]
- DCTN1 (102259603): dynactin subunit 1 [K04648]
- BID (102238957): BH3 interacting domain death agonist [K04726]
- 102240773: caspase-12-like [K04741; EC 3.4.22.-]
- ITPR3 (102241889): inositol 1,4,5-trisphosphate receptor type 3 [K04960]
- ERBB4 (102241613): erb-b2 receptor tyrosine kinase 4 [K05085; EC 2.7.10.1]
- TNFRSF1B (102258042): TNF receptor superfamily member 1B [K05141]
- GRIA1 (102242763): glutamate ionotropic receptor AMPA type subunit 1 [K05197]
- GRIA2 (102247019): glutamate ionotropic receptor AMPA type subunit 2 [K05198]
- GRIN1 (102240692): glutamate ionotropic receptor NMDA type subunit 1 [K05208]
- GRIN2A (102245838): glutamate ionotropic receptor NMDA type subunit 2A [K05209]
- GRIN2B (102249136): glutamate ionotropic receptor NMDA type subunit 2B [K05210]
- GRIN2C (102264015): glutamate ionotropic receptor NMDA type subunit 2C [K05211]
- GRIN2D (102257658): glutamate ionotropic receptor NMDA type subunit 2D [K05212]
- TBK1 (102241250): TANK binding kinase 1 [K05410; EC 2.7.11.10]
- NRG1 (102262878): neuregulin 1 [K05455]
- NRG2 (102263775): neuregulin 2 [K05456]
- NRG3 (102259133): neuregulin 3 [K05457]
- SLC1A2 (102252089): solute carrier family 1 member 2 [K05613]
- PINK1 (102242404): PTEN induced putative kinase 1 [K05688; EC 2.7.11.1]
- 102251030: actin, cytoplasmic 1 [K05692]
- ACTB (102256245): actin beta [K05692]
- ACTG1 (102263592): actin gamma 1 [K05692]
- PFN2 (102240210): profilin 2 [K05759]
- PFN4 (102244910): profilin family member 4 [K05759]
- PFN1 (102248499): profilin 1 [K05759]
- PFN3 (102254975): profilin 3 [K05759]
- VDAC1 (102249622): voltage dependent anion channel 1 [K05862]
- PPP3R2 (102247129): protein phosphatase 3 regulatory subunit B, beta [K06268]
- PPP3R1 (102250711): protein phosphatase 3 regulatory subunit B, alpha [K06268]
- ADRM1 (102253489): adhesion regulating molecule 1 [K06691]
- PSMD9 (102256113): proteasome 26S subunit, non-ATPase 9 [K06693]
- MTOR (102241670): mechanistic target of rapamycin [K07203; EC 2.7.11.1]
- 102242793: tubulin alpha-1A chain [K07374]
- TUBA1A (102243100): tubulin alpha-1A chain [K07374]
- 102249754: tubulin alpha-3 chain-like [K07374]
- 102250856: tubulin alpha-3 chain [K07374]
- TUBAL3 (102254409): tubulin alpha like 3 [K07374]
- 102255814: tubulin alpha-1C chain [K07374]
- 102257200: tubulin alpha-1B chain [K07374]
- TUBA8 (102257275): tubulin alpha 8 [K07374]
- 102257777: tubulin alpha-8 chain-like [K07374]
- TUBA4A (102261453): tubulin alpha 4a [K07374]
- 102262047: tubulin alpha-1D chain [K07374]
- 102262928: tubulin alpha chain [K07374]
- TUBB6 (102239388): tubulin beta 6 class V [K07375]
- TUBB (102242843): tubulin beta class I [K07375]
- 102246023: tubulin beta-2B chain [K07375]
- TUBB4A (102252766): tubulin beta 4A class IVa [K07375]
- TUBB3 (102257052): tubulin beta 3 class III [K07375]
- TUBB1 (102258108): tubulin beta 1 class VI [K07375]
- PRPH (102263746): peripherin [K07607]
- RAB1A (102253078): RAB1A, member RAS oncogene family [K07874]
- RAB5A (102239794): RAB5A, member RAS oncogene family [K07887]
- RAB8A (102251536): RAB8A, member RAS oncogene family [K07901]
- RAB39B (102258606): RAB39B, member RAS oncogene family [K07925]
- ULK2 (102260328): unc-51 like autophagy activating kinase 2 [K08269; EC 2.7.11.1]
- ATG13 (102250643): autophagy related 13 [K08331]
- PIK3R4 (102252872): phosphoinositide-3-kinase regulatory subunit 4 [K08333; EC 2.7.11.1]
- 102244808: beclin-2 [K08334]
- 102253655: beclin-2-like [K08334]
- BECN1 (102256414): beclin 1 [K08334]
- 102240781: cytochrome c [K08738]
- 102247230: cytochrome c [K08738]
- 102248212: cytochrome c [K08738]
- 102248856: cytochrome c [K08738]
- 102256457: cytochrome c [K08738]
- ERN1 (102243225): endoplasmic reticulum to nucleus signaling 1 [K08852; EC 2.7.11.1, 3.1.26.-]
- EIF2AK3 (102256242): eukaryotic translation initiation factor 2 alpha kinase 3 [K08860; EC 2.7.11.1]
- XBP1 (102252117): X-box binding protein 1 [K09027]
- ATF6 (102239267): activating transcription factor 6 [K09054]
- TPR (102261375): translocated promoter region, nuclear basket protein [K09291]
- HSPA5 (102251472): heat shock protein family A (Hsp70) member 5 [K09490; EC 5.6.1.10]
- KIF5B (102241578): kinesin family member 5B [K10396; EC 5.6.1.3]
- KIF5C (102257038): kinesin family member 5C [K10396; EC 5.6.1.3]
- KIF5A (102257255): kinesin family member 5A [K10396; EC 5.6.1.3]
- KLC4 (102247212): kinesin light chain 4 [K10407]
- KLC1 (102249559): kinesin light chain 1 [K10407]
- KLC3 (102262355): kinesin light chain 3 [K10407]
- KLC2 (102262676): kinesin light chain 2 [K10407]
- DNAH6 (102239572): dynein axonemal heavy chain 6 [K10408]
- DNAH12 (102241040): dynein axonemal heavy chain 12 [K10408]
- DNAH14 (102241438): dynein axonemal heavy chain 14 [K10408]
- DNAH2 (102242610): dynein axonemal heavy chain 2 [K10408]
- DNAH8 (102244143): dynein axonemal heavy chain 8 [K10408]
- DNAH9 (102245154): dynein axonemal heavy chain 9 [K10408]
- DNAH1 (102246206): dynein axonemal heavy chain 1 [K10408]
- DNAH10 (102246744): dynein axonemal heavy chain 10 [K10408]
- DNAH17 (102251998): dynein axonemal heavy chain 17 [K10408]
- DNAH7 (102252722): dynein axonemal heavy chain 7 [K10408]
- DNAH5 (102257941): dynein axonemal heavy chain 5 [K10408]
- DNAH11 (102258343): dynein axonemal heavy chain 11 [K10408]
- DNAH3 (102261346): dynein axonemal heavy chain 3 [K10408]
- DNAI1 (102257657): dynein axonemal intermediate chain 1 [K10409]
- DNALI1 (102244828): dynein axonemal light intermediate chain 1 [K10410]
- DNAL1 (102255073): dynein axonemal light chain 1 [K10411]
- DNAL4 (102255053): dynein axonemal light chain 4 [K10412]
- 102257069: dynein light chain 4, axonemal [K10412]
- DCTN2 (102256545): dynactin subunit 2 [K10424]
- DCTN3 (102256042): dynactin subunit 3 [K10425]
- DCTN4 (102262088): dynactin subunit 4 [K10426]
- DCTN5 (102260379): dynactin subunit 5 [K10427]
- 102261350: dynactin subunit 5 [K10427]
- DCTN6 (102242538): dynactin subunit 6 [K10428]
- MAP1LC3A (102242319): microtubule associated protein 1 light chain 3 alpha [K10435]
- 102247349: microtubule-associated proteins 1A/1B light chain 3B-like [K10435]
- VAPB (102255142): VAMP associated protein B and C [K10707]
- SEM1 (102247806): SEM1, 26S proteasome complex subunit [K10881]
- DNAI2 (102240605): dynein axonemal intermediate chain 2 [K11143]
- NDUFB11 (102262600): NADH:ubiquinone oxidoreductase subunit B11 [K11351]
- NDUFA12 (102244003): NADH:ubiquinone oxidoreductase subunit A12 [K11352]
- NDUFA13 (102248846): NADH:ubiquinone oxidoreductase subunit A13 [K11353]
- HDAC6 (102261327): histone deacetylase 6 [K11407; EC 3.5.1.98]
- TOMM40 (102239472): translocase of outer mitochondrial membrane 40 [K11518]
- TOMM40L (102246504): translocase of outer mitochondrial membrane 40 like [K11518]
- 102247210: mitochondrial import receptor subunit TOM40 homolog [K11518]
- DERL1 (102252826): Derlin-1 [K11519]
- RANBP2 (102261459): RAN binding protein 2 [K12172; EC 2.3.2.-]
- CHMP2B (102243679): charged multivesicular body protein 2B [K12192]
- TANK (102250882): TRAF family member associated NFKB activator [K12650]
- 102239064: heterogeneous nuclear ribonucleoprotein A1-like [K12741]
- HNRNPA1 (102243553): heterogeneous nuclear ribonucleoprotein A1 [K12741]
- 102246353: heterogeneous nuclear ribonucleoprotein A1 [K12741]
- 102249456: heterogeneous nuclear ribonucleoprotein A1-like [K12741]
- HNRNPA3 (102258065): heterogeneous nuclear ribonucleoprotein A3 [K12741]
- 102263460: heterogeneous nuclear ribonucleoprotein A3-like [K12741]
- 106728225: heterogeneous nuclear ribonucleoprotein A1-like [K12741]
- 102239713: THO complex subunit 4 [K12881]
- ALYREF (102247725): Aly/REF export factor [K12881]
- 102253817: THO complex subunit 4 [K12881]
- 102263097: THO complex subunit 4 [K12881]
- 102263396: THO complex subunit 4 [K12881]
- NCBP1 (102240142): nuclear cap binding protein subunit 1 [K12882]
- SRSF8 (102245255): serine and arginine rich splicing factor 8 [K12892]
- SRSF3 (102246398): serine and arginine rich splicing factor 3 [K12892]
- SRSF7 (102247346): serine and arginine rich splicing factor 7 [K12896]
- 102257374: serine/arginine-rich splicing factor 7-like [K12896]
- FUS (102240997): FUS RNA binding protein [K13098]
- 102241247: heterogeneous nuclear ribonucleoproteins A2/B1 [K13158]
- HNRNPA2B1 (102247146): heterogeneous nuclear ribonucleoprotein A2/B1 [K13158]
- 102263405: heterogeneous nuclear ribonucleoproteins A2/B1 [K13158]
- 102260485: matrin 3 [K13213]
- MATR3 (102262451): matrin 3 [K13213]
- NOS1 (102260489): nitric oxide synthase 1 [K13240; EC 1.14.13.39]
- NOS2 (102253125): nitric oxide synthase 2 [K13241; EC 1.14.13.39]
- VCP (102250205): valosin containing protein [K13525]
- SEC13 (102261589): SEC13 homolog, nuclear pore and COPII coat complex component [K14004]
- NXF3 (102239377): nuclear RNA export factor 3 [K14284]
- 102239683: nuclear RNA export factor 2 [K14284]
- NXF1 (102256432): nuclear RNA export factor 1 [K14284]
- 102258513: nuclear RNA export factor 2 [K14284]
- 102259387: nuclear RNA export factor 2 [K14284]
- 102263795: nuclear RNA export factor 2-like [K14284]
- NXT1 (102240474): nuclear transport factor 2 like export factor 1 [K14285]
- NXT2 (102240824): nuclear transport factor 2 like export factor 2 [K14285]
- NUP50 (102253574): nucleoporin 50 [K14295]
- NUP153 (102257949): nucleoporin 153 [K14296]
- NUP98 (102259809): nucleoporin 98 [K14297]
- RAE1 (102263463): ribonucleic acid export 1 [K14298]
- SEH1L (102260107): SEH1 like nucleoporin [K14299]
- NUP133 (102239628): nucleoporin 133 [K14300]
- NUP107 (102255208): nucleoporin 107 [K14301]
- NUP37 (102253756): nucleoporin 37 [K14302]
- NUP160 (102247272): nucleoporin 160 [K14303]
- NUP85 (102243251): nucleoporin 85 [K14304]
- NUP43 (102250713): nucleoporin 43 [K14305]
- 102264059: nuclear pore glycoprotein p62 [K14306]
- NUP58 (102264026): nucleoporin 58 [K14307]
- NUP54 (102242679): nucleoporin 54 [K14308]
- NUP93 (102245241): nucleoporin 93 [K14309]
- NUP205 (102249285): nucleoporin 205 [K14310]
- NUP188 (102246199): nucleoporin 188 [K14311]
- NUP155 (102259521): nucleoporin 155 [K14312]
- NUP35 (102259638): nucleoporin 35 [K14313]
- NUP210 (102247256): nucleoporin 210 [K14314]
- NUP210L (102250728): nucleoporin 210 like [K14314]
- 102245284: nucleoporin NDC1 [K14315]
- NDC1 (102260556): NDC1 transmembrane nucleoporin [K14315]
- POM121C (102242909): nuclear envelope pore membrane protein POM 121C [K14316]
- POM121L2 (102249141): POM121 transmembrane nucleoporin like 2 [K14316]
- NUP214 (102251677): nucleoporin 214 [K14317]
- NUP88 (102243609): nucleoporin 88 [K14318]
- SQSTM1 (102258898): sequestosome 1 [K14381]
- ACTR1A (102238710): ARP1 actin-related protein 1 homolog A, centractin alpha [K16575]
- ACTR1B (102251981): ARP1 actin-related protein 1 homolog B, centractin beta [K16575]
- ACTR10 (102244873): actin-related protein 10 homolog [K16576]
- 102263907: angiogenin [K16631; EC 3.1.27.-]
- ANXA11 (102247310): annexin A11 [K17095]
- ANXA7 (102251792): annexin A7 [K17095]
- RB1CC1 (102257294): RB1 inducible coiled-coil 1 [K17589]
- ATG14 (102249790): autophagy related 14 [K17889]
- ATG2A (102243916): autophagy related 2A [K17906]
- ATG2B (102249037): autophagy related 2B [K17906]
- WIPI2 (102255438): WD repeat domain, phosphoinositide interacting 2 [K17908]
- WIPI1 (102260137): WD repeat domain, phosphoinositide interacting 1 [K17908]
- AMBRA1 (102248838): autophagy and beclin 1 regulator 1 [K17985]
- 102245509: nucleoporin GLE1 [K18723]
- GLE1 (102251471): GLE1, RNA export mediator [K18723]
- SPG11 (102254626): spatacsin [K19026]
- ATG101 (102245231): autophagy related 101 [K19730]
- 102257528: autophagy-related protein 101 [K19730]
- OPTN (102258457): optineurin [K19946]
- SIGMAR1 (102243588): sigma non-opioid intracellular receptor 1 [K20719]
- MCU (102238865): mitochondrial calcium uniporter [K20858]
- NRBF2 (102256778): nuclear receptor binding factor 2 [K21246]
- ULK1 (102240341): unc-51 like autophagy activating kinase 1 [K21357; EC 2.7.11.1]
- CHCHD10 (102243091): coiled-coil-helix-coiled-coil-helix domain containing 10 [K22759]
- FIG4 (102250402): phosphatidylinositol 3,5-bisphosphate 5-phosphatase [K22913; EC 3.1.3.-]
- TARDBP (102240030): TAR DNA binding protein [K23600]
- C9orf72 (102240310): chromosome unknown open reading frame, human C9orf72 [K23609]
- WDR41 (102241586): WD repeat domain 41 [K23610]
- SMCR8 (102241859): Smith-Magenis syndrome chromosome region, candidate 8 [K23611]
- ATXN2 (102257957): ataxin 2 [K23625]
- ATXN2L (102260634): ataxin 2 like [K23625]
